One subsystem of Gut microbiome atlas model msp_0628, a genome-scale metabolic model of Muribaculaceae bacterium sp1 (metagenomic species pangenome msp_0628): 16 reactions.
The model file names no subsystems; reactions are grouped by the subsystem or pathway that their identifiers have in BiGG, VMH, KEGG or MetaCyc, so a group may be only a fragment of its pathway.

- H2O + NAD => AMP + Nicotinamide ribonucleotide in the cytosol. NAD+ phosphohydrolase (EC 3.6.1.22, 3.6.1.9), no gene assigned.
- ATP + Nicotinamide ribonucleotide <=> NAD + PPi in the cytosol. ATP:nicotinamide-nucleotide adenylyltransferase (EC 2.7.7.1, 2.7.7.18), no gene assigned.
- H2O + Nicotinamide ribonucleotide => NH3 + Nicotinate ribonucleotide in the cytosol. Nicotinamide-D-ribonucleotide amidohydrolase (EC 3.5.1.42), no gene assigned.
- ATP + Nicotinate ribonucleotide <=> PPi + Deamido-NAD in the cytosol. ATP:nicotinamide-nucleotide adenylyltransferase (EC 2.7.7.1, 2.7.7.18), no gene assigned.
- H2O + ATP + L-Glutamine + Deamido-NAD => NAD + PPi + AMP + L-Glutamate in the cytosol. Deamido-NAD+:L-glutamine amido-ligase (AMP-forming) (EC 6.3.5.1), no gene assigned.
- H2O + Deamido-NAD => AMP + Nicotinate ribonucleotide in the cytosol. Deamino-NAD+ nucleotidohydrolase (EC 3.6.1.9, 3.6.1.22), no gene assigned.
- H2O + Nicotinate ribonucleotide => Phosphate + H+ + Nicotinate D-ribonucleoside in the cytosol. Nicotinate D-ribonucleotide phosphohydrolase (EC 3.1.3.5), no gene assigned.
- Phosphate + Nicotinate D-ribonucleoside <=> Niacin + Ribose 1-phosphate in the cytosol. Nicotinate D-ribonucleoside:orthophosphate ribosyltransferase (EC 2.4.2.1), no gene assigned.
- Phosphate + N-Ribosylnicotinamide <=> Nicotinamide + Ribose 1-phosphate in the cytosol. N-Ribosylnicotinamide:orthophosphate ribosyltransferase (EC 2.4.2.1), no gene assigned.
- H2O + Nicotinamide => NH3 + Niacin in the cytosol. Nicotinamide amidohydrolase (EC 3.5.1.19), no gene assigned.
- CO2 + PPi + Nicotinate ribonucleotide <=> 2 H+ + PRPP + Quinolinate in the cytosol. Nicotinate-nucleotide:pyrophosphate phosphoribosyltransferase (EC 2.4.2.19), no gene assigned.
- H2O + Nicotinamide ribonucleotide => Phosphate + H+ + N-Ribosylnicotinamide in the cytosol. Nicotinamide ribonucleotide phosphohydrolase (EC 3.1.3.5), no gene assigned.
- ATP + NAD => NADP + ADP in the cytosol. ATP:NAD+ 2'-phosphotransferase (EC 2.7.1.23), no gene assigned.
- O2 + L-Aspartate => H2O2 + H+ + Iminoaspartate in the cytosol. L-aspartate oxidase (EC 1.4.3.16), no gene assigned.
- Glycerone-phosphate + Iminoaspartate => 2 H2O + Phosphate + H+ + Quinolinate in the cytosol. quinolinate synthase (EC 2.5.1.72), no gene assigned.
- H2O + Maleamate => NH3 + Maleate in the cytosol. Pyrazinamidase (EC 3.5.1.-), no gene assigned.

Subsystem: Nicotinate and nicotinamide metabolism